Gut microbiome atlas model msp_0597: Glycolysis / Gluconeogenesis
Organism: unclassified Clostridiales 5 (metagenomic species pangenome msp_0597)
18 reactions.
The model file names no subsystems; reactions are grouped by the subsystem or pathway that their identifiers have in BiGG, VMH, KEGG or MetaCyc, so a group may be only a fragment of its pathway.

- ATP + Oxaloacetate + H+ -> ADP + CO2 + Phosphoenolpyruvate in the cytosol. ATP:oxaloacetate carboxy-lyase (transphosphorylating) (EC 4.1.1.49), no gene assigned.
- ADP + Phosphoenolpyruvate -> ATP + Pyruvate in the cytosol. ATP:pyruvate O2-phosphotransferase (EC 2.7.1.40), no gene assigned.
- NADH + Pyruvate + H+ -> NAD + L-Lactate in the cytosol. (S)-Lactate:NAD+ oxidoreductase (EC 1.1.1.27), no gene assigned.
- CoA + Pyruvate + 2 Oxidizedferredoxin -> CO2 + Acetyl-CoA + 2 H+ + 2 Reducedferredoxin in the cytosol. pyruvate:ferredoxin 2-oxidoreductase (CoA-acetylating) (EC 1.2.7.1), no gene assigned.
- Acetyl-CoA + Dihydrolipoamide <-> CoA + S-Acetyldihydrolipoamide in the cytosol. acetyl-CoA:enzyme N6-(dihydrolipoyl)lysine S-acetyltransferase (EC 2.3.1.12), no gene assigned.
- NAD + Ethanol <-> NADH + H+ + Acetaldehyde in the cytosol. Ethanol:NAD+ oxidoreductase (EC 1.1.1.1, 1.1.1.71), no gene assigned.
- Glucose-1-phosphate <-> D-glucose-6-phosphate in the cytosol. alpha-D-Glucose 1-phosphate 1,6-phosphomutase (EC 5.4.2.2, 5.4.2.5), no gene assigned.
- D-glucose-6-phosphate <-> beta-D-Glucose 6-phosphate in the cytosol. alpha-D-Glucose 6-phosphate ketol-isomerase (EC 5.1.3.15, 5.3.1.9), no gene assigned.
- beta-D-Glucose 6-phosphate <-> D-fructose-6-phosphate in the cytosol. beta-D-Glucose 6-phosphate ketol-isomerase (EC 5.3.1.9), no gene assigned.
- Glyceraldehyde3-phosphate <-> Glycerone-phosphate in the cytosol. D-Glyceraldehyde-3-phosphate ketol-isomerase (EC 5.3.1.1), no gene assigned.
- NAD + Phosphate + Glyceraldehyde3-phosphate <-> NADH + 1,3-Bisphospho-D-glycerate in the cytosol. D-Glyceraldehyde-3-phosphate:NAD+ oxidoreductase(phosphorylating) (EC 1.2.1.12, 1.2.1.13, 1.2.1.59), no gene assigned.
- ADP + 1,3-Bisphospho-D-glycerate -> ATP + H+ + 3-Phosphoglycerate in the cytosol. ATP:3-phospho-D-glycerate 1-phosphotransferase (EC 2.7.2.3), no gene assigned.
- 2-Phospho-D-glycerate <-> 3-Phosphoglycerate in the cytosol. 2-Phospho-D-glycerate 2,3-phosphomutase (EC 5.4.2.1, 5.4.2.4), no gene assigned.
- D-Glucose <-> beta-D-Glucose in the cytosol. alpha-D-Glucose 1-epimerase (EC 5.1.3.3), no gene assigned.
- ATP + beta-D-Glucose -> ADP + beta-D-Glucose 6-phosphate in the cytosol. ATP:D-glucose 6-phosphotransferase (EC 2.7.1.1, 2.7.1.2), no gene assigned.
- D-Glucose + H+ + Protein N-pros-phosphohistidine -> D-glucose-6-phosphate + Protein histidine in the cytosol. Protein-N(pai)-phosphohistidine:sugar N(pai)-phosphotransferase (EC 2.7.1.69), no gene assigned.
- H+ + Salicin + Protein N-pros-phosphohistidine -> Salicin-6P + Protein histidine in the cytosol. Protein-N(pai)-phosphohistidine:sugar N(pai)-phosphotransferase (EC 2.7.1.69), no gene assigned.
- H+ + Ursin + Protein N-pros-phosphohistidine -> Arbutin-6P + Protein histidine in the cytosol. Protein-N(pai)-phosphohistidine:sugar N(pai)-phosphotransferase (EC 2.7.1.69), no gene assigned.